Aminoacyl-tRNA biosynthesis - Nissabacter sp. SGAir0207
KEGG pathway nig00970
Organism: Nissabacter sp. SGAir0207 (Prokaryotes > Bacteria > Enterobacteria > Nissabacter)
The steps and any description are KEGG's general ones. This genome's genes are matched to them by orthology.
Class: Genetic Information Processing > Translation

Reactions:
* L-Tyrosine => L-Tyrosyl-tRNA(Tyr). ATP + L-Tyrosine + tRNA(Tyr) <=> AMP + Diphosphate + L-Tyrosyl-tRNA(Tyr) (R02918, EC 6.1.1.1). Catalysed by tyrosyl-tRNA synthetase: C1N62_09235.
* L-Alanine => L-Alanyl-tRNA. ATP + L-Alanine + tRNA(Ala) <=> AMP + Diphosphate + L-Alanyl-tRNA (R03038, EC 6.1.1.7). Catalysed by alanyl-tRNA synthetase: C1N62_13770.
* L-Arginine => L-Arginyl-tRNA(Arg). ATP + L-Arginine + tRNA(Arg) <=> AMP + Diphosphate + L-Arginyl-tRNA(Arg) (R03646, EC 6.1.1.19). Catalysed by arginyl-tRNA synthetase: C1N62_07550.
* L-Asparagine => L-Asparaginyl-tRNA(Asn). ATP + L-Asparagine + tRNA(Asn) <=> AMP + Diphosphate + L-Asparaginyl-tRNA(Asn) (R03648, EC 6.1.1.22). Catalysed by asparaginyl-tRNA synthetase: C1N62_10725.
* L-Asparaginyl-tRNA(Asn) => L-Aspartyl-tRNA(Asn). L-Asparaginyl-tRNA(Asn) + L-Glutamate + Orthophosphate + ADP <=> L-Aspartyl-tRNA(Asn) + L-Glutamine + ATP + H2O (R04212, EC 6.3.5.6). Catalysed by aspartyl-tRNA(Asn)/glutamyl-tRNA(Gln) amidotransferase subunit A: C1N62_18120, C1N62_18325.
* L-Cysteine => L-Cysteinyl-tRNA(Cys). ATP + L-Cysteine + tRNA(Cys) <=> AMP + Diphosphate + L-Cysteinyl-tRNA(Cys) (R03650, EC 6.1.1.16). Catalysed by cysteinyl-tRNA synthetase: cysS (C1N62_12390).
* L-Glutamine => Glutaminyl-tRNA. ATP + L-Glutamine + tRNA(Gln) <=> AMP + Diphosphate + Glutaminyl-tRNA (R03652, EC 6.1.1.18). Catalysed by glutaminyl-tRNA synthetase: C1N62_12040.
* Glutaminyl-tRNA => L-Glutamyl-tRNA(Gln). Glutaminyl-tRNA + L-Glutamate + Orthophosphate + ADP <=> L-Glutamyl-tRNA(Gln) + L-Glutamine + ATP + H2O (R03905, EC 6.3.5.7). Catalysed by aspartyl-tRNA(Asn)/glutamyl-tRNA(Gln) amidotransferase subunit A: C1N62_18120, C1N62_18325.
* Glycine => Glycyl-tRNA(Gly). ATP + Glycine + tRNA(Gly) <=> AMP + Diphosphate + Glycyl-tRNA(Gly) (R03654, EC 6.1.1.14). Catalysed by glycyl-tRNA synthetase alpha chain: glyQ (C1N62_00135); glycyl-tRNA synthetase beta chain: C1N62_00140.
* L-Histidine => L-Histidyl-tRNA(His). ATP + L-Histidine + tRNA(His) <=> AMP + Diphosphate + L-Histidyl-tRNA(His) (R03655, EC 6.1.1.21). Catalysed by histidyl-tRNA synthetase: C1N62_03940.
* L-Isoleucine => L-Isoleucyl-tRNA(Ile). ATP + L-Isoleucine + tRNA(Ile) <=> AMP + Diphosphate + L-Isoleucyl-tRNA(Ile) (R03656, EC 6.1.1.5). Catalysed by isoleucyl-tRNA synthetase: C1N62_14565.
* L-Leucine => L-Leucyl-tRNA. ATP + L-Leucine + tRNA(Leu) <=> AMP + Diphosphate + L-Leucyl-tRNA (R03657, EC 6.1.1.4). Catalysed by leucyl-tRNA synthetase: leuS (C1N62_12160).
* L-Lysine => L-Lysyl-tRNA. ATP + L-Lysine + tRNA(Lys) <=> AMP + Diphosphate + L-Lysyl-tRNA (R03658, EC 6.1.1.6). Catalysed by lysyl-tRNA synthetase, class II: lysS (C1N62_03000).
* L-Methionine => L-Methionyl-tRNA. ATP + L-Methionine + tRNA(Met) <=> AMP + Diphosphate + L-Methionyl-tRNA (R03659, EC 6.1.1.10). Catalysed by methionyl-tRNA synthetase: metG (C1N62_06245).
* L-Methionyl-tRNA + 10-Formyltetrahydrofolate <=> Tetrahydrofolate + N-Formylmethionyl-tRNA (R03940, EC 2.1.2.9). Catalysed by methionyl-tRNA formyltransferase: C1N62_01500.
* L-Phenylalanine => L-Phenylalanyl-tRNA(Phe). ATP + L-Phenylalanine + tRNA(Phe) <=> AMP + Diphosphate + L-Phenylalanyl-tRNA(Phe) (R03660, EC 6.1.1.20). Catalysed by phenylalanyl-tRNA synthetase alpha chain: C1N62_09505; phenylalanyl-tRNA synthetase beta chain: C1N62_09500.
* L-Proline => L-Prolyl-tRNA(Pro). ATP + L-Proline + tRNA(Pro) <=> AMP + Diphosphate + L-Prolyl-tRNA(Pro) (R03661, EC 6.1.1.15). Catalysed by prolyl-tRNA synthetase: proS (C1N62_03470).
* L-Serine => L-Seryl-tRNA(Ser). ATP + L-Serine + tRNA(Ser) <=> AMP + Diphosphate + L-Seryl-tRNA(Ser) (R03662, EC 6.1.1.11). Catalysed by seryl-tRNA synthetase: C1N62_10905.
* L-Threonine => L-Threonyl-tRNA(Thr). ATP + L-Threonine + tRNA(Thr) <=> AMP + Diphosphate + L-Threonyl-tRNA(Thr) (R03663, EC 6.1.1.3). Catalysed by threonyl-tRNA synthetase: C1N62_09525.
* L-Tryptophan => L-Tryptophanyl-tRNA(Trp). ATP + L-Tryptophan + tRNA(Trp) <=> AMP + Diphosphate + L-Tryptophanyl-tRNA(Trp) (R03664, EC 6.1.1.2). Catalysed by tryptophanyl-tRNA synthetase: trpS (C1N62_01115).
* L-Valine => L-Valyl-tRNA(Val). ATP + L-Valine + tRNA(Val) <=> AMP + Diphosphate + L-Valyl-tRNA(Val) (R03665, EC 6.1.1.9). Catalysed by valyl-tRNA synthetase: C1N62_15045.
* L-Aspartate => L-Aspartyl-tRNA(Asp). tRNA(Asp) + L-Aspartate + ATP <=> L-Aspartyl-tRNA(Asp) + Diphosphate + AMP (R05577, EC 6.1.1.12). Catalysed by aspartyl-tRNA synthetase: aspS (C1N62_07600).
* L-Glutamate => L-Glutamyl-tRNA(Glu). tRNA(Glu) + L-Glutamate + ATP <=> L-Glutamyl-tRNA(Glu) + Diphosphate + AMP (R05578, EC 6.1.1.17). Catalysed by glutamyl-tRNA synthetase: C1N62_04550.
* L-Serine => L-Seryl-tRNA(Sec). ATP + L-Serine + tRNA(Sec) <=> AMP + Diphosphate + L-Seryl-tRNA(Sec) (R08218, EC 6.1.1.11). Catalysed by seryl-tRNA synthetase: C1N62_10905.
* L-Seryl-tRNA(Sec) => L-Selenocysteinyl-tRNA(Sec). L-Seryl-tRNA(Sec) + Selenophosphoric acid <=> L-Selenocysteinyl-tRNA(Sec) + Orthophosphate (R08219, EC 2.9.1.1). Catalysed by L-seryl-tRNA(Ser) seleniumtransferase: C1N62_15395.

Other genes on the map:
* C1N62_12375: tRNA-Arg [K14219]
* C1N62_02065: tRNA-Met [K14230]
* C1N62_13180: tRNA-Thr [K14234]
